Protein glycosylation in Amycolatopsis thailandensis

Class: Protein modification. Proteins placed by automatic annotation (unreviewed entries).

Other members. Genes: CFP71_32680 (A0A229RNP8)
